Purine biosynthesis in Escherichia coli O157 H7 str Sakai

Genome GCF_000008865.2 (Gammaproteobacteria); 17 of 20 orthologous groups present.

- PurF, Glutamine phosphoribosylpyrophosphate amidotransferase (COG0034; EC 2.4.2.14): ECs_3196 (NP_311223.1, 505 aa)
  5-phospho-beta-D-ribosylamine + L-glutamate + diphosphate = 5-phospho-alpha-D-ribose 1-diphosphate + L-glutamine + H2O
- PurD, Phosphoribosylamine-glycine ligase (COG0151; EC 6.3.4.13): ECs_4928 (NP_312955.1, 429 aa)
  5-phospho-beta-D-ribosylamine + glycine + ATP = N(1)-(5-phospho-beta-D-ribosyl)glycinamide + ADP + phosphate + H(+)
- PurN, Folate-dependent phosphoribosylglycinamide formyltransferase (COG0299; EC 2.1.2.2): ECs_3362 (NP_311389.1, 212 aa)
  N(1)-(5-phospho-beta-D-ribosyl)glycinamide + (6R)-10-formyltetrahydrofolate = N(2)-formyl-N(1)-(5-phospho-beta-D-ribosyl)glycinamide + (6S)-5,6,7,8-tetrahydrofolate + H(+)
- PurT, Formate-dependent phosphoribosylglycinamide formyltransferase (COG0027; EC 2.1.2.-): ECs_2559 (NP_310586.1, 392 aa)
- PurU, Formyltetrahydrofolate hydrolase (COG0788; EC 3.5.1.10): ECs_1734 (NP_309761.1, 280 aa)
  (6R)-10-formyltetrahydrofolate + H2O = (6S)-5,6,7,8-tetrahydrofolate + formate + H(+)
- PurL1, Phosphoribosylformylglycinamidine (FGAM) synthase, synthetase domain (COG0046; EC 6.3.5.3): ECs_3423 (NP_311450.1, 1295 aa)
  N(2)-formyl-N(1)-(5-phospho-beta-D-ribosyl)glycinamide + L-glutamine + ATP + H2O = 2-formamido-N(1)-(5-O-phospho-beta-D-ribosyl)acetamidine + L-glutamate + ADP + phosphate + H(+)
- PurL2, Phosphoribosylformylglycinamidine (FGAM) synthase, glutamine amidotransferase domain (COG0047; EC 6.3.5.3): ECs_3423 (NP_311450.1, 1295 aa)
  N(2)-formyl-N(1)-(5-phospho-beta-D-ribosyl)glycinamide + L-glutamine + ATP + H2O = 2-formamido-N(1)-(5-O-phospho-beta-D-ribosyl)acetamidine + L-glutamate + ADP + phosphate + H(+)
- PurM, Phosphoribosylaminoimidazole (AIR) synthetase (COG0150; EC 6.3.3.1): ECs_3361 (NP_311388.1, 345 aa)
  2-formamido-N(1)-(5-O-phospho-beta-D-ribosyl)acetamidine + ATP = 5-amino-1-(5-phospho-beta-D-ribosyl)imidazole + ADP + phosphate + H(+)
- PurK, Phosphoribosylaminoimidazole carboxylase (NCAIR synthetase) (COG0026; EC 6.3.4.18): ECs_0584 (NP_308611.1, 355 aa)
  5-amino-1-(5-phospho-beta-D-ribosyl)imidazole + hydrogencarbonate + ATP = 5-carboxyamino-1-(5-phospho-D-ribosyl)imidazole + ADP + phosphate + 2 H(+)
- PurE, Phosphoribosylcarboxyaminoimidazole (NCAIR) mutase (COG0041; EC 5.4.99.18): ECs_0585 (NP_308612.1, 169 aa)
  5-carboxyamino-1-(5-phospho-D-ribosyl)imidazole + H(+) = 5-amino-1-(5-phospho-D-ribosyl)imidazole-4-carboxylate
- PurC, Phosphoribosylaminoimidazole-succinocarboxamide (SAICAR) synthase (COG0152; EC 6.3.2.6): ECs_3338 (NP_311365.1, 237 aa)
  5-amino-1-(5-phospho-D-ribosyl)imidazole-4-carboxylate + L-aspartate + ATP = (2S)-2-[5-amino-1-(5-phospho-beta-D-ribosyl)imidazole-4-carboxamido]succinate + ADP + phosphate + 2 H(+)
- PurB, Adenylosuccinate lyase (COG0015; EC 4.3.2.2): ECs_1603 (NP_309630.1, 456 aa)
  (1) N(6)-(1,2-dicarboxyethyl)-AMP = fumarate + AMP. (2) (2S)-2-[5-amino-1-(5-phospho-beta-D-ribosyl)imidazole-4-carboxamido]succinate = 5-amino-1-(5-phospho-beta-D-ribosyl)imidazole-4-carboxamide + fumarate
- PurH, Phosphoribosylaminoimidazolecarboxamide formyltransferase (AICAR transformylase) (COG0138; EC 2.1.2.3): ECs_4929 (NP_312956.1, 529 aa)
  (6R)-10-formyltetrahydrofolate + 5-amino-1-(5-phospho-beta-D-ribosyl)imidazole-4-carboxamide = 5-formamido-1-(5-phospho-D-ribosyl)imidazole-4-carboxamide + (6S)-5,6,7,8-tetrahydrofolate
- PurA, Adenylosuccinate synthase (COG0104; EC 6.3.4.4): ECs_5153 (NP_313180.1, 432 aa)
  IMP + L-aspartate + GTP = N(6)-(1,2-dicarboxyethyl)-AMP + GDP + phosphate + 2 H(+)
- GuaB, IMP dehydrogenase/GMP reductase (COG0516; EC 1.1.1.205): ECs_0108 (NP_308135.1, 347 aa), ECs_3370 (NP_311397.1, 488 aa)
  IMP + NAD(+) + H2O = XMP + NADH + H(+)
- GuaA1, GMP synthase, glutamine amidotransferase domain (COG0518; EC 6.3.5.2): ECs_3369 (NP_311396.1, 525 aa)
  XMP + L-glutamine + ATP + H2O = GMP + L-glutamate + AMP + diphosphate + 2 H(+)
- GuaA2, GMP synthase, PP-ATPase domain/subunit (COG0519; EC 6.3.5.2): ECs_3369 (NP_311396.1, 525 aa)
  XMP + L-glutamine + ATP + H2O = GMP + L-glutamate + AMP + diphosphate + 2 H(+)
Not found in this genome: PurS (COG1828), PurP (COG1759), PurO (COG3363)
